EMBL GEMs Lactobacillus fabifermentans DSM 21115: Pyruvate metabolism
Organism: Lactobacillus fabifermentans DSM 21115
10 reactions and 13 genes.
The model file names no subsystems; reactions are grouped by the subsystem or pathway that their identifiers have in BiGG, VMH, KEGG or MetaCyc, so a group may be only a fragment of its pathway.

reaction | equation | compartment | EC | gene rule | PMID
Acetate kinase | Acetate + ATP ⇌ Acetyl phosphate + ADP | cytosol | 2.7.2.15 | WP_024623641.1 or WP_024624328.1 | -
Phosphotransacetylase | Acetyl-CoA + Phosphate ⇌ Acetyl phosphate + CoA | cytosol | 2.3.1.8 | WP_024624028.1 | -
Alcohol dehydrogenase (ethanol) | Ethanol + NAD+ ⇌ Acetaldehyde + H+ + NADH | cytosol | 1.1.1.71 | WP_024624717.1 | -
Acetaldehyde dehydrogenase (acetylating) | Acetaldehyde + CoA + NAD+ ⇌ Acetyl-CoA + H+ + NADH | cytosol | 1.2.1.10 | WP_024626307.1 | -
Lactate racemase | L-Lactate ⇌ D-Lactate | cytosol | 5.1.2.1 | WP_024623806.1 | -
D-lactate dehydrogenase | D-Lactate + NAD+ ⇌ H+ + NADH + Pyruvate | cytosol | 1.1.1.28 | WP_024625321.1 or WP_024626117.1 | -
Pyruvate formate lyase | CoA + Pyruvate → Acetyl-CoA + Formate | cytosol | 2.3.1.54 | WP_024625047.1 or (WP_024625047.1 and WP_024625048.1) | -
Pyruvate Oxidase (2) | H+ + H2O + 1.5 O2 + Phosphate + Pyruvate → Acetyl phosphate + CO2 + 2 Hydrogen peroxide | cytosol | - | WP_024625826.1 | -
D-Lactaldehyde NAD+ oxidoreductase (glutathione-formylating) | Reduced glutathione + D-Lactaldehyde + NAD+ ⇌ H+ + (R)-S-Lactoylglutathione + NADH | cytosol | - | - | -
Oxaloacetate decarboxylase | H+ + Oxaloacetate → CO2 + Pyruvate | cytosol | 4.1.1.3 | WP_024624402.1 or (WP_024624402.1 and WP_024624409.1) | -

Genes: WP_024626307.1, WP_024623641.1, WP_024624328.1, WP_024624717.1, WP_024623806.1, WP_024625321.1, WP_024626117.1, WP_024624402.1, WP_024624409.1, WP_024625047.1, WP_024625048.1, WP_024625826.1, WP_024624028.1